Gut microbiome atlas model msp_0526: Glycolysis / Gluconeogenesis
Organism: unclassified Clostridiales 4 (metagenomic species pangenome msp_0526)
16 reactions.
The model file names no subsystems; reactions are grouped by the subsystem or pathway that their identifiers have in BiGG, VMH, KEGG or MetaCyc, so a group may be only a fragment of its pathway.

1. Acetate:CoA ligase (AMP-forming), EC 6.2.1.1
   ATP + CoA + Acetate + H+ => PPi + AMP + Acetyl-CoA  (cytosol)

2. GTP:oxaloacetate carboxy-lyase (transphosphorylating), EC 4.1.1.32
   Oxaloacetate + GTP + H+ => CO2 + GDP + Phosphoenolpyruvate  (cytosol)

3. ATP:pyruvate O2-phosphotransferase, EC 2.7.1.40
   ADP + Phosphoenolpyruvate => ATP + Pyruvate  (cytosol)

4. pyruvate:thiamin diphosphate acetaldehydetransferase, EC 1.2.4.1, 2.2.1.6, 4.1.1.1
   Pyruvate + TPP + H+ => CO2 + 2-Hydroxyethyl-ThPP  (cytosol)

5. pyruvate:ferredoxin 2-oxidoreductase (CoA-acetylating), EC 1.2.7.1
   CoA + Pyruvate + 2 Oxidizedferredoxin => CO2 + Acetyl-CoA + 2 H+ + 2 Reducedferredoxin  (cytosol)

6. ITP:oxaloacetate carboxy-lyase (transphosphorylating), EC 4.1.1.32
   Oxaloacetate + H+ + ITP => CO2 + Phosphoenolpyruvate + IDP  (cytosol)

7. Ethanol:NADP+ oxidoreductase, EC 1.1.1.2, 1.1.1.71
   NADP + Ethanol <=> NADPH + H+ + Acetaldehyde  (cytosol)

8. Ethanol:NAD+ oxidoreductase, EC 1.1.1.1, 1.1.1.71
   NAD + Ethanol <=> NADH + H+ + Acetaldehyde  (cytosol)

9. alpha-D-Glucose 1-phosphate 1,6-phosphomutase, EC 5.4.2.2, 5.4.2.5
   Glucose-1-phosphate <=> D-glucose-6-phosphate  (cytosol)

10. alpha-D-Glucose 6-phosphate ketol-isomerase, EC 5.1.3.15, 5.3.1.9
   D-glucose-6-phosphate <=> beta-D-Glucose 6-phosphate  (cytosol)

11. beta-D-Glucose 6-phosphate ketol-isomerase, EC 5.3.1.9
   beta-D-Glucose 6-phosphate <=> D-fructose-6-phosphate  (cytosol)

12. D-Glyceraldehyde-3-phosphate ketol-isomerase, EC 5.3.1.1
   Glyceraldehyde3-phosphate <=> Glycerone-phosphate  (cytosol)

13. D-Glyceraldehyde-3-phosphate:NAD+ oxidoreductase(phosphorylating), EC 1.2.1.12, 1.2.1.13, 1.2.1.59
   NAD + Phosphate + Glyceraldehyde3-phosphate <=> NADH + 1,3-Bisphospho-D-glycerate  (cytosol)

14. ATP:3-phospho-D-glycerate 1-phosphotransferase, EC 2.7.2.3
   ADP + 1,3-Bisphospho-D-glycerate => ATP + H+ + 3-Phosphoglycerate  (cytosol)

15. 2-Phospho-D-glycerate 2,3-phosphomutase, EC 5.4.2.1, 5.4.2.4
   2-Phospho-D-glycerate <=> 3-Phosphoglycerate  (cytosol)

16. ATP:D-glucose 6-phosphotransferase, EC 2.7.1.1, 2.7.1.2
   ATP + beta-D-Glucose => ADP + beta-D-Glucose 6-phosphate  (cytosol)